Ovarian steroidogenesis - Globicephala melas (long-finned pilot whale)
KEGG pathway gmf04913
Organism: Globicephala melas (long-finned pilot whale) (Eukaryotes > Animals > Mammals > Artiodactyla)
Genes are placed on KEGG's reference pathway by orthology. The organism may not use every step.
Class: Organismal Systems > Endocrine system

## Interactions and regulation (reference wiring, genes placed by orthology)
  Key: -> activation, -| inhibition, => induced expression, =| repressed expression, --- binding, -+- dissociation, ..> indirect effect, -/- lost interaction, ... state change.
  CGA/LHB -> LHCGR
  LHCGR -> GNAS/138842343 [GNAS]
  GNAS/138842343 [GNAS] -> ADCY1 group (ADCY1, ADCY2, ADCY3, ADCY4, ADCY5, ADCY6, ADCY7, ADCY8, ADCY9); PLA2G4B group (PLA2G4B, PLA2G4F, PLA2G4D, PLA2G4E, PLA2G4A)
  ADCY1 group -> 3',5'-Cyclic AMP
  3',5'-Cyclic AMP -> PRKACB/PRKACA; PLA2G4B group; ACOT4/115839683 [ACOT1_2_4]
  PRKACB/PRKACA => STAR; CYP17A1; 115859956 [HSD3B] (indirect effect)
  INS -> INSR
  IGF1 -> IGF1R
  CGA/FSHB -> FSHR
  FSHR -> GNAS/138842343 [GNAS]
  PRKACB/PRKACA => CYP19A1/132596757 [CYP19A]; HSD17B2/115842192 [AKR1C3]; HSD17B1/HSD17B7 (indirect effect)

## Genes
  HSD17B1 (115843680): 17beta-estradiol 17-dehydrogenase [K00044; EC 1.1.1.62]
  115859956: 3beta-hydroxy-Delta5-steroid dehydrogenase / steroid Delta-isomerase [K00070; EC 1.1.1.145, 5.3.3.1]
  ALOX5 (115845791): arachidonate 5-lipoxygenase [K00461; EC 1.13.11.34]
  CYP11A1 (115862938): cholesterol monooxygenase (side-chain-cleaving) [K00498; EC 1.14.15.6]
  CYP17A1 (115858009): steroid 17alpha-monooxygenase / 17alpha-hydroxyprogesterone deacetylase [K00512; EC 1.14.14.19, 1.14.14.32]
  115839683: acyl-coenzyme A thioesterase 1/2/4 [K01068; EC 3.1.2.2]
  ACOT4 (115839684): acyl-coenzyme A thioesterase 1/2/4 [K01068; EC 3.1.2.2]
  115842192: aldo-keto reductase family 1 member C3-like [K04119; EC 1.1.1.51, 1.1.1.188, 1.1.1.213, 1.1.1.357]
  FSHR (115854022): follicle stimulating hormone receptor [K04247]
  LHCGR (115854023): lutropin-choriogonadotropic hormone receptor [K04248]
  PRKACB (115858306): protein kinase A [K04345; EC 2.7.11.11]
  PRKACA (115865255): protein kinase A [K04345; EC 2.7.11.11]
  INS (115840340): insulin [K04526]
  INSR (115865114): insulin receptor [K04527; EC 2.7.10.1]
  GNAS (115844532): guanine nucleotide-binding protein G(s) subunit alpha [K04632]
  138842343: guanine nucleotide-binding protein G(s) subunit alpha [K04632]
  IGF1R (115861920): insulin-like growth factor 1 receptor [K05087; EC 2.7.10.1]
  FSHB (115857604): follitropin subunit beta [K05250]
  IGF1 (115852931): insulin-like growth factor 1 [K05459]
  CYP1A1 (115862800): cytochrome P450 family 1 subfamily A1 [K07408; EC 1.14.14.1]
  CYP1B1 (115854110): cytochrome P450 family 1 subfamily B1 [K07410; EC 1.14.14.1]
  CYP2J2 (115860479): cytochrome P450 family 2 subfamily J [K07418; EC 1.14.14.1, 1.14.14.73, 1.14.14.74, 1.14.14.75]
  CYP19A1 (132596756): aromatase [K07434; EC 1.14.14.14]
  132596757: aromatase [K07434; EC 1.14.14.14]
  ADCY1 (115860958): adenylate cyclase 1 [K08041; EC 4.6.1.1]
  ADCY2 (115853197): adenylate cyclase 2 [K08042; EC 4.6.1.1]
  ADCY3 (115854254): adenylate cyclase 3 [K08043; EC 4.6.1.1]
  ADCY4 (115852165): adenylate cyclase 4 [K08044; EC 4.6.1.1]
  ADCY5 (115854405): adenylate cyclase 5 [K08045; EC 4.6.1.1]
  ADCY6 (115841380): adenylate cyclase 6 [K08046; EC 4.6.1.1]
  ADCY7 (115840303): adenylate cyclase 7 [K08047; EC 4.6.1.1]
  ADCY8 (115863242): adenylate cyclase 8 [K08048; EC 4.6.1.1]
  ADCY9 (115848149): adenylate cyclase 9 [K08049; EC 4.6.1.1]
  LHB (115862182): lutropin subunit beta [K08521]
  CGA (115854713): glycoprotein hormones alpha chain [K08522]
  PTGS2 (115861843): prostaglandin-endoperoxide synthase 2 [K11987; EC 1.14.99.1]
  LDLR (115865211): (RefSeq) low-density lipoprotein receptor isoform X2 [K12473]
  HSD17B2 (115856760): 17beta-estradiol 17-dehydrogenase / 3alpha(17beta)-hydroxysteroid dehydrogenase (NAD+) [K13368; EC 1.1.1.62, 1.1.1.239]
  HSD17B7 (115847504): 17beta-estradiol 17-dehydrogenase / 3beta-hydroxysteroid 3-dehydrogenase [K13373; EC 1.1.1.62, 1.1.1.270]
  SCARB1 (115855186): (RefSeq) scavenger receptor class B member 1 isoform X1 [K13885]
  PLA2G4B (115845254): cytosolic phospholipase A2 [K16342; EC 3.1.1.4]
  PLA2G4F (115845266): cytosolic phospholipase A2 [K16342; EC 3.1.1.4]
  PLA2G4D (115845280): cytosolic phospholipase A2 [K16342; EC 3.1.1.4]
  PLA2G4E (115845299): cytosolic phospholipase A2 [K16342; EC 3.1.1.4]
  PLA2G4A (115861842): cytosolic phospholipase A2 [K16342; EC 3.1.1.4]
  BMP6 (115866167): bone morphogenetic protein 6 [K16620]
  STAR (115840438): steroidogenic acute regulatory protein, mitochondrial [K16931]
